Protoporphyrin-IX biosynthesis in Thermodesulfovibrio aggregans

Class: Porphyrin-containing compound metabolism. Proteins placed by automatic annotation (unreviewed entries).

Sub-pathway: 5-aminolevulinate from L-glutamyl-tRNA(Glu)
Step 1 of 2: glutamyl-tRNA reductase (EC 1.2.1.70). Genes: hemA (TAGGR_16, A0A0U9HNT3)
  (S)-4-amino-5-oxopentanoate + tRNA(Glu) + NADP(+) = L-glutamyl-tRNA(Glu) + NADPH + H(+) [RHEA:12344]
Step 2 of 2: glutamate-1-semialdehyde 2,1-aminomutase (EC 5.4.3.8). Genes: hemL (TAGGR_1823, A0A0U9HNG7)
  (S)-4-amino-5-oxopentanoate = 5-aminolevulinate [RHEA:14265]

Sub-pathway: coproporphyrinogen-III from 5-aminolevulinate
Step 1 of 4: porphobilinogen synthase (EC 4.2.1.24). Genes: TAGGR_2311 (A0A0U9HU91)
  2 5-aminolevulinate = porphobilinogen + 2 H2O + H(+) [RHEA:24064]
Step 4 of 4: uroporphyrinogen decarboxylase (EC 4.1.1.37). Genes: hemE (TAGGR_1247, A0A0U9HM38)
  uroporphyrinogen III + 4 H(+) = coproporphyrinogen III + 4 CO2 [RHEA:19865]
